Glycolysis / Gluconeogenesis in Photobacterium phosphoreum
Subsystem of Photobacterium_phosphoreum_MAG_01__testmultiplegenomes_RAST_fbamodel_SEED_model (TheMEMOLab/SalmonMicrobialGenomeAtlas_SMGA), a genome-scale metabolic model of Photobacterium phosphoreum. It holds 15 reactions and 20 genes.
The model file names no subsystems; reactions are grouped by the subsystem or pathway that their identifiers have in BiGG, VMH, KEGG or MetaCyc, so a group may be only a fragment of its pathway.

reaction | equation | compartment | EC | gene rule | PMID
rxn00247_c0: ATP oxaloacetate carboxy lyase transphosphorylatingphosphoenolpyruvate forming | ATP + Oxaloacetate → ADP + CO2 + Phosphoenolpyruvate | cytosol_0 | 4.1.1.49 | Photobacterium_phosphoreum_MAG_01__testmultiplegenomes.RAST.CDS.951 | -
rxn00148_c0: ATP pyruvate 2 O phosphotransferase | ADP + Phosphoenolpyruvate + H+ → ATP + Pyruvate | cytosol_0 | 2.7.1.40 | Photobacterium_phosphoreum_MAG_01__testmultiplegenomes.RAST.CDS.1085 | -
rxn00011_c0: pyruvate thiamin diphosphate acetaldehydetransferase decarboxylating | Pyruvate + TPP + H+ → CO2 + 2-Hydroxyethyl-ThPP | cytosol_0 | 1.2.4.1, 2.2.1.6, 4.1.1.1 | ((Photobacterium_phosphoreum_MAG_01__testmultiplegenomes.RAST.CDS.1088 or Photobacterium_phosphoreum_MAG_01__testmultiplegenomes.RAST.CDS.1043 or Photobacterium_phosphoreum_MAG_01__testmultiplegenomes.RAST.CDS.903) and (Photobacterium_phosphoreum_MAG_01__testmultiplegenomes.RAST.CDS.1044 or Photobacterium_phosphoreum_MAG_01__testmultiplegenomes.RAST.CDS.1087 or Photobacterium_phosphoreum_MAG_01__testmultiplegenomes.RAST.CDS.902)) or Photobacterium_phosphoreum_MAG_01__testmultiplegenomes.RAST.CDS.1179 | -
rxn02342_c0: 2-(alpha-Hydroxyethyl)thiamine diphosphate:lipoamide | Lipoamide + 2-Hydroxyethyl-ThPP → TPP + S-Acetyldihydrolipoamide | cytosol_0 | 1.2.4.1 | Photobacterium_phosphoreum_MAG_01__testmultiplegenomes.RAST.CDS.1179 | -
rxn01871_c0: acetyl-CoA:enzyme N6-(dihydrolipoyl)lysine S-acetyltransferase | CoA + S-Acetyldihydrolipoamide → Acetyl-CoA + Dihydrolipoamide | cytosol_0 | 2.3.1.12 | Photobacterium_phosphoreum_MAG_01__testmultiplegenomes.RAST.CDS.1180 or Photobacterium_phosphoreum_MAG_01__testmultiplegenomes.RAST.CDS.1041 | -
rxn00459_c0: 2 phospho D glycerate hydro lyase phosphoenolpyruvate forming | 2-Phospho-D-glycerate ⇌ H2O + Phosphoenolpyruvate | cytosol_0 | 4.2.1.11 | Photobacterium_phosphoreum_MAG_01__testmultiplegenomes.RAST.CDS.368 | -
rxn00781_c0: D-Glyceraldehyde-3-phosphate:NAD+ oxidoreductase(phosphorylating) | NAD + Phosphate + Glyceraldehyde3-phosphate ⇌ NADH + H+ + 1,3-Bisphospho-D-glycerate | cytosol_0 | 1.2.1.12, 1.2.1.59 | Photobacterium_phosphoreum_MAG_01__testmultiplegenomes.RAST.CDS.563 | -
rxn01100_c0: ATP:3-phospho-D-glycerate 1-phosphotransferase | ATP + 3-Phosphoglycerate ⇌ ADP + 1,3-Bisphospho-D-glycerate | cytosol_0 | 2.7.2.3 | Photobacterium_phosphoreum_MAG_01__testmultiplegenomes.RAST.CDS.329 | -
rxn02380_c0: beta-D-Glucose 6-phosphate ketol-isomerase | beta-D-Glucose 6-phosphate ⇌ D-fructose-6-phosphate | cytosol_0 | 5.3.1.9 | Photobacterium_phosphoreum_MAG_01__testmultiplegenomes.RAST.CDS.300 | -
rxn00747_c0: D glyceraldehyde 3 phosphate aldose ketose isomerase | Glyceraldehyde3-phosphate ⇌ Glycerone-phosphate | cytosol_0 | 5.3.1.1 | Photobacterium_phosphoreum_MAG_01__testmultiplegenomes.RAST.CDS.176 | -
rxn01106_c0: 2-Phospho-D-glycerate 2,3-phosphomutase | 2-Phospho-D-glycerate ⇌ 3-Phosphoglycerate | cytosol_0 | 5.4.2.1, 5.4.2.11, 5.4.2.12 | Photobacterium_phosphoreum_MAG_01__testmultiplegenomes.RAST.CDS.166 | -
rxn00543_c0: Ethanol:NAD+ oxidoreductase | NAD + Ethanol ⇌ NADH + H+ + Acetaldehyde | cytosol_0 | 1.1.1.1, 1.1.1.71 | Photobacterium_phosphoreum_MAG_01__testmultiplegenomes.RAST.CDS.325 | -
rxn00507_c0: Acetaldehyde:NADP+ oxidoreductase | H2O + NADP + Acetaldehyde → NADPH + Acetate + 2 H+ | cytosol_0 | 1.2.1.3, 1.2.1.4, 1.2.1.5 | Photobacterium_phosphoreum_MAG_01__testmultiplegenomes.RAST.CDS.1331 | -
rxn00175_c0: Acetate:CoA ligase (AMP-forming) | ATP + CoA + Acetate → PPi + AMP + Acetyl-CoA + H+ | cytosol_0 | 6.2.1.1 | Photobacterium_phosphoreum_MAG_01__testmultiplegenomes.RAST.CDS.407 | -
rxn00704_c0: alpha-D-Glucose 1-phosphate 1,6-phosphomutase | D-glucose-6-phosphate → Glucose-1-phosphate | cytosol_0 | 5.4.2.2, 5.4.2.5 | unknown gene | -

Genes: Photobacterium_phosphoreum_MAG_01__testmultiplegenomes.RAST.CDS.951, Photobacterium_phosphoreum_MAG_01__testmultiplegenomes.RAST.CDS.1179, Photobacterium_phosphoreum_MAG_01__testmultiplegenomes.RAST.CDS.1085, Photobacterium_phosphoreum_MAG_01__testmultiplegenomes.RAST.CDS.563, Photobacterium_phosphoreum_MAG_01__testmultiplegenomes.RAST.CDS.300, Photobacterium_phosphoreum_MAG_01__testmultiplegenomes.RAST.CDS.176, Photobacterium_phosphoreum_MAG_01__testmultiplegenomes.RAST.CDS.1180, Photobacterium_phosphoreum_MAG_01__testmultiplegenomes.RAST.CDS.1041, Photobacterium_phosphoreum_MAG_01__testmultiplegenomes.RAST.CDS.329, Photobacterium_phosphoreum_MAG_01__testmultiplegenomes.RAST.CDS.166, Photobacterium_phosphoreum_MAG_01__testmultiplegenomes.RAST.CDS.325, Photobacterium_phosphoreum_MAG_01__testmultiplegenomes.RAST.CDS.1088, Photobacterium_phosphoreum_MAG_01__testmultiplegenomes.RAST.CDS.1043, Photobacterium_phosphoreum_MAG_01__testmultiplegenomes.RAST.CDS.903, Photobacterium_phosphoreum_MAG_01__testmultiplegenomes.RAST.CDS.1044, Photobacterium_phosphoreum_MAG_01__testmultiplegenomes.RAST.CDS.1087, Photobacterium_phosphoreum_MAG_01__testmultiplegenomes.RAST.CDS.902, Photobacterium_phosphoreum_MAG_01__testmultiplegenomes.RAST.CDS.368, Photobacterium_phosphoreum_MAG_01__testmultiplegenomes.RAST.CDS.407, Photobacterium_phosphoreum_MAG_01__testmultiplegenomes.RAST.CDS.1331